Riboflavin biosynthesis in Pneumocystis jirovecii RU7

Class: Cofactor biosynthesis. Proteins placed by automatic annotation (unreviewed entries).

Sub-pathway: 2-hydroxy-3-oxobutyl phosphate from D-ribulose 5-phosphate
Step 1 of 1: 3,4-dihydroxy-2-butanone-4-phosphate synthase (EC 4.1.99.12). Genes: T551_02698 (A0A0W4ZIS8)
  D-ribulose 5-phosphate = (2S)-2-hydroxy-3-oxobutyl phosphate + formate + H(+) [RHEA:18457]

Sub-pathway: riboflavin from 2-hydroxy-3-oxobutyl phosphate and 5-amino-6-(D-ribitylamino)uracil
Step 1 of 2: 6,7-dimethyl-8-ribityllumazine synthase (EC 2.5.1.78). Genes: T551_00822 (A0A0W4ZUU6)
  (2S)-2-hydroxy-3-oxobutyl phosphate + 5-amino-6-(D-ribitylamino)uracil = 6,7-dimethyl-8-(1-D-ribityl)lumazine + phosphate + 2 H2O + H(+) [RHEA:26152]
